A KEGG organism pathway
Organism: Serpula lacrymans (Eukaryotes > Fungi > Basidiomycetes > Agaricomycetes)
Projected from a reference pathway through KEGG orthologs, so not all of it need apply to this organism.
Only part of this genome's gene assignments is listed here.

Reaction sequence 1:
(1) D-Mannose => D-Mannose 6-phosphate. ATP + D-Mannose <=> ADP + D-Mannose 6-phosphate (R01326, EC 2.7.1.1). Catalysed by hexokinase: SERLADRAFT_434990, SERLADRAFT_464226.
(2) D-Mannose 6-phosphate <=> D-Mannose 1-phosphate (R01818, EC 5.4.2.8). Catalysed by phosphomannomutase: SERLADRAFT_472526.
(3) D-Mannose 1-phosphate => GDP-mannose. GTP + D-Mannose 1-phosphate <=> Diphosphate + GDP-mannose (R00885, EC 2.7.7.13). Catalysed by mannose-1-phosphate guanylyltransferase: SERLADRAFT_464914.

Reaction sequence 2:
(1) GDP-mannose => GDP-4-dehydro-6-deoxy-D-mannose. GDP-mannose <=> GDP-4-dehydro-6-deoxy-D-mannose + H2O (R00888, EC 4.2.1.47). Catalysed by GDPmannose 4,6-dehydratase: SERLADRAFT_414612.
(2) GDP-4-dehydro-6-deoxy-D-mannose => GDP-L-fucose. GDP-L-fucose + NADP+ <=> GDP-4-dehydro-6-deoxy-D-mannose + NADPH + H+ (R05692, EC 1.1.1.271). Catalysed by GDP-L-fucose synthase: SERLADRAFT_463973.

Further reactions:
  D-Fructose 6-phosphate <=> D-Mannose 6-phosphate. D-Mannose 6-phosphate <=> D-Fructose 6-phosphate (R00772, EC 5.3.1.8). Catalysed by mannose-6-phosphate isomerase: SERLADRAFT_358618, SERLADRAFT_460072.
  D-Fructose => D-Fructose 6-phosphate. ATP + D-Fructose <=> ADP + D-Fructose 6-phosphate (R00760, EC 2.7.1.1). Catalysed by hexokinase: SERLADRAFT_434990, SERLADRAFT_464226.
  D-Fructose 6-phosphate => D-Fructose 1,6-bisphosphate. ATP + D-Fructose 6-phosphate <=> ADP + D-Fructose 1,6-bisphosphate (R00756, EC 2.7.1.11). Catalysed by 6-phosphofructokinase 1: SERLADRAFT_361445.
  D-Fructose 1,6-bisphosphate => D-Fructose 6-phosphate. D-Fructose 1,6-bisphosphate + H2O <=> D-Fructose 6-phosphate + Orthophosphate (R00762, EC 3.1.3.11). Catalysed by fructose-1,6-bisphosphatase I: SERLADRAFT_480646.
  D-Fructose 1,6-bisphosphate <=> D-Glyceraldehyde 3-phosphate. D-Fructose 1,6-bisphosphate <=> Glycerone phosphate + D-Glyceraldehyde 3-phosphate (R01068, EC 4.1.2.13). Catalysed by fructose-bisphosphate aldolase, class I: SERLADRAFT_439223; fructose-bisphosphate aldolase, class II: SERLADRAFT_381350, SERLADRAFT_454436, SERLADRAFT_459706.
  D-Glyceraldehyde 3-phosphate <=> Glycerone phosphate (R01015, EC 5.3.1.1). Catalysed by triosephosphate isomerase (TIM): SERLADRAFT_478706.
  beta-D-Fructose 2,6-bisphosphate => D-Fructose 6-phosphate. beta-D-Fructose 2,6-bisphosphate + H2O <=> D-Fructose 6-phosphate + Orthophosphate (R00763, EC 3.1.3.46). Catalysed by 6-phosphofructo-2-kinase / fructose-2,6-biphosphatase 4: SERLADRAFT_457818.
  D-Fructose 1-phosphate <=> Glycerone phosphate + D-Glyceraldehyde (R02568, EC 4.1.2.13). Catalysed by fructose-bisphosphate aldolase, class I: SERLADRAFT_439223; fructose-bisphosphate aldolase, class II: SERLADRAFT_381350, SERLADRAFT_454436, SERLADRAFT_459706.
  D-Glyceraldehyde => D-Glyceraldehyde 3-phosphate. ATP + D-Glyceraldehyde <=> ADP + D-Glyceraldehyde 3-phosphate (R01059, EC 2.7.1.28). Catalysed by triose/dihydroxyacetone kinase / FAD-AMP lyase (cyclizing): SERLADRAFT_357185.
  1,4-beta-D-Mannan => D-Mannose. 1,4-beta-D-Mannan + (n-1) H2O <=> n D-Mannose (R01332, EC 3.2.1.78). Catalysed by mannan endo-1,4-beta-mannosidase: SERLADRAFT_355683, SERLADRAFT_361086, SERLADRAFT_362078, SERLADRAFT_465536, SERLADRAFT_480589, SERLADRAFT_480672.
  L-Rhamnofuranose => L-Rhamnono-1,4-lactone. L-Rhamnofuranose + NAD+ <=> L-Rhamnono-1,4-lactone + NADH + H+ (R03942, EC 1.1.1.173). Catalysed by L-rhamnose 1-dehydrogenase: SERLADRAFT_467003.
  L-Rhamnonate => 2-Dehydro-3-deoxy-L-rhamnonate. L-Rhamnonate <=> 2-Dehydro-3-deoxy-L-rhamnonate + H2O (R03774, EC 4.2.1.90). Catalysed by L-rhamnonate dehydratase: eno1 (SERLADRAFT_459199).
  D-Sorbitol <=> D-Fructose. D-Sorbitol + NAD+ <=> D-Fructose + NADH + H+ (R00875, EC 1.1.1.14). Catalysed by L-iditol 2-dehydrogenase: SERLADRAFT_413145.
  L-Sorbose => D-Sorbitol. D-Sorbitol + NADP+ <=> L-Sorbose + NADPH + H+ (R07346, EC 1.1.1.289). Catalysed by sorbose reductase: SERLADRAFT_436806.
  L-Fuconate => 2-Dehydro-3-deoxy-L-fuconate. L-Fuconate <=> 2-Dehydro-3-deoxy-L-fuconate + H2O (R03688, EC 4.2.1.68). Catalysed by L-fuconate dehydratase: SERLADRAFT_445265, SERLADRAFT_457332.
  L-Rhamnose => L-Rhamnono-1,4-lactone. L-Rhamnose + NADP+ <=> L-Rhamnono-1,4-lactone + NADPH + H+ (R10788, EC 1.1.1.377, 1.1.1.378). Catalysed by L-rhamnose 1-dehydrogenase: SERLADRAFT_467003.
  L-Rhamnose => L-Rhamnono-1,4-lactone. L-Rhamnose + NAD+ <=> L-Rhamnono-1,4-lactone + NADH + H+ (R10995, EC 1.1.1.378). Catalysed by L-rhamnose 1-dehydrogenase: SERLADRAFT_467003.

Name of this pathway: Fructose and mannose metabolism - Serpula lacrymans
KEGG pathway sla00051
Class: Metabolism > Carbohydrate metabolism

Modules complete in this genome:
  GDP-L-Fuc biosynthesis, GDP-Man => GDP-L-Fuc (M01016)
  GDP-Man biosynthesis, Man => GDP-Man (M01015)
  GDP-Man biosynthesis, Fru-6P => GDP-Man (M01000)
